# Cytoskeleton organisation > microtubular network > microtubule Tubulin heterodimer formation > Augmin gamma-Tubulin Ring Complex recruiting complex > component AUG1

Organism: Sequoiadendron giganteum
Source: MapMan bin assignment (PLAZA 5.0)

Genes assigned to this bin (1):
- SEGI_06876

Identifier: 20.1.2.2.1
Parent bin: Cytoskeleton organisation > microtubular network > microtubule Tubulin heterodimer formation > Augmin gamma-Tubulin Ring Complex recruiting complex
